One subsystem of EMBL GEMs Dokdonia pacifica DSM 25597, a genome-scale metabolic model of Dokdonia pacifica DSM 25597: 3 reactions and 4 genes.
The model file names no subsystems; reactions are grouped by the subsystem or pathway that their identifiers have in BiGG, VMH, KEGG or MetaCyc, so a group may be only a fragment of its pathway.

1. ACP1 FMN, EC 3.1.3.2
   FMN + H2O → Phosphate + Riboflavin  (cytosol)
   Genes: WP_089373819.1

2. GTP cyclohydrolase II
   GTP + 3 H2O → Formate + 2 H+ + Diphosphate + 2 5 Diamino 6 hydroxy 4 5 phosphoribosylamino pyrimidine  (cytosol)
   Genes: WP_089370675.1 or WP_089371735.1

3. Diaminohydroxyphosphoribosylaminopyrimidine deaminase
   H+ + H2O + 2 5 Diamino 6 hydroxy 4 5 phosphoribosylamino pyrimidine → 5-Amino-6-(5'-phosphoribosylamino)uracil + Ammonium  (cytosol)
   Genes: WP_089371543.1

Subsystem: Riboflavin metabolism